Aminobenzoate degradation - Lederbergia lenta
KEGG pathway blen00627
Organism: Lederbergia lenta (Prokaryotes > Bacteria > Bacilli > Lederbergia)
The steps and any description are KEGG's general ones. This genome's genes are matched to them by orthology.
Class: Metabolism > Xenobiotics biodegradation and metabolism

[Reactions]
  4-Hydroxy-3-methoxy-benzaldehyde => Vanillate. 4-Hydroxy-3-methoxy-benzaldehyde + NAD+ + H2O <=> Vanillate + NADH + H+ (R05699, EC 1.2.1.67). Catalysed by vanillin dehydrogenase: yfmT (NCTC4824_01338), xylC (NCTC4824_03756).
  Benzamide => Benzoate. Benzamide + H2O <=> Benzoate + Ammonia (R05590, EC 3.5.1.4). Catalysed by amidase: mdlY (NCTC4824_00565), nylA (NCTC4824_01071), gatA_2 (NCTC4824_01245).
